L-tyrosine biosynthesis in Vibrio xiamenensis

Class: Amino-acid biosynthesis. Proteins placed by automatic annotation (unreviewed entries).

Sub-pathway: (4-hydroxyphenyl)pyruvate from prephenate (NAD(+) route)
Step 1 of 1: prephenate dehydrogenase (EC 1.3.1.12); chorismate mutase (EC 5.4.99.5). Genes: SAMN04488136_112103 (A0A1G8B4F7)
  prephenate + NAD(+) = 3-(4-hydroxyphenyl)pyruvate + CO2 + NADH [RHEA:13869]
  chorismate = prephenate [RHEA:13897]
